Organism: Mus musculus (translated from human by orthology)
Evidence: text mining, prediction, high-throughput screens or automatic expansion of pathway diagrams; not curated as such by hand

Text-mined or predicted regulation:
- Ar (Androgen receptor) regulates transcription of [this gene product] [HTRIdb, ReMap, DoRothEA confidence D; PMID 20610535]
- Transcription factors without a cited paper, each regulates transcription of [this gene product]: Adnp, Arnt, Atf3, Cdx2, Cebpb, Cebpg, Creb3, Elf3, Eomes, Erg, Fli1, Fosl1, Fosl2, Foxa2, Gata1, Gtf2b, Hnf1b, Irf1, Irf4, Junb, Jund, Klf6, Lyl1, Maff, Mafg, Mafk, Max, Meis1, Meis2, Ncoa3, Nfe2l1, Nfkb1, Nfkb2, Nr2f2, Nr3c1, Nr4a1, Pbx2, Pdx1, Pknox1, Relb, Setdb1, Six2, Sox11, Sox6, Spib, Tcf4, Tead2, Terf2, Tfdp1, Tp73, Yy1, Znf207 [ReMap, DoRothEA confidence D]; Batf, Mafb, Runx2 [ARACNe-GTEx, ReMap, DoRothEA confidence C]; Cebpa, Fos, Foxp1, Runx1, Stat1 [PAZAR, ReMap, DoRothEA confidence B]; Ctcf, E2f1, E2f4, Esr1, Foxa1, Gata3, Hnf4a, Prdm14, Tfap2c, Znf263 [PAZAR, DoRothEA confidence D]; Egr1 [HOCOMOCO, PAZAR, DoRothEA confidence C]; Etv4, Jun, Myb [RegNetwork, TRED, DoRothEA confidence D]; Hinfp [HOCOMOCO, ReMap, DoRothEA confidence C]; Srf [ENCODE-proximal, ReMap, DoRothEA confidence D]; Tal1 [ARACNe-GTEx, PAZAR, ReMap, DoRothEA confidence B]; Znf24 [JASPAR, ReMap, DoRothEA confidence C]

Target: Tbxas1
Identifier: P36423
Protein name: Thromboxane-A synthase